L-leucine biosynthesis in Solilutibacter oculi

Class: Amino-acid biosynthesis. Proteins placed by automatic annotation (unreviewed entries).

Sub-pathway: L-leucine from 3-methyl-2-oxobutanoate
Step 4 of 4: branched-chain-amino-acid transaminase (EC 2.6.1.42). Genes: ilvE (DCD74_00490, A0A344J8L8)
  L-valine + 2-oxoglutarate = 3-methyl-2-oxobutanoate + L-glutamate [RHEA:24813]
  L-isoleucine + 2-oxoglutarate = (S)-3-methyl-2-oxopentanoate + L-glutamate [RHEA:24801]
  L-leucine + 2-oxoglutarate = 4-methyl-2-oxopentanoate + L-glutamate [RHEA:18321]
